Organism: Alteraurantiacibacter buctensis. Proteins placed by automatic annotation (unreviewed entries).

Sub-pathway: (R)-lactate from methylglyoxal
Step 2 of 2: hydroxyacylglutathione hydrolase (EC 3.1.2.6). Genes: gloB (GRI99_07665, A0A844YVF4)
  an S-(2-hydroxyacyl)glutathione + H2O = a 2-hydroxy carboxylate + glutathione + H(+) [RHEA:21864]

Pathway: methylglyoxal degradation (secondary metabolite metabolism) in Alteraurantiacibacter buctensis.
